FAD biosynthesis in Granulicella mallensis MP5ACTX8

Class: Cofactor biosynthesis. Proteins placed by automatic annotation (unreviewed entries).

Sub-pathway: FAD from FMN
Step 1 of 1: FAD synthase (EC 2.7.7.2); riboflavin kinase (EC 2.7.1.26). Genes: AciX8_2112 (G8NUJ0)
  FMN + ATP + H(+) = FAD + diphosphate [RHEA:17237]
  riboflavin + ATP = FMN + ADP + H(+) [RHEA:14357]
